A KEGG organism pathway
Organism: Anopheles albimanus (Eukaryotes > Animals > Insects > Diptera)
Genes are placed on KEGG's reference pathway by orthology. The organism may not use every step.

[Interactions and regulation (reference wiring, genes placed by orthology)]
* 118465884 [ANO4] changes state to Phosphatidylserine.
* ATP8A/118457697 [ATP11] binds CDC50.
* ATP8A/118457697 [ATP11] changes state to Phosphatidylserine.
* 118461561 [CALR] binds LRP1.
* LRP1 binds ced-6.
* ced-6 activates Mtl group (Mtl, Rac1, RhoL, 118463369 [RAC1]).
* drpr binds ced-6.
* Dsor1 phosphorylates rl.
* rl indirectly induces expression of SERCA.
* SERCA indirectly inhibits CaMKII.
* CaMKII phosphorylates 118462892 [P38].
* 118462892 [P38] phosphorylates MAPk-Ak2.
* Crk activates mbc by binding.
* mbc activates Mtl group.
* Ced-12 binds mbc.
* Rab5 binds Vps8 group (Vps8, Vps11, Vps16A, dor, car).
* Mkp3 inhibits rl.
* Vps11 group (Vps11, Vps16A, dor, car, Vps39, lt) binds Rab7.

[Genes]
* 118462511: caspase-14-like [K04397; EC 3.4.22.60]
* 118462777: caspase-1-like isoform X1 [K04397; EC 3.4.22.60]
* 118467432: caspase-1-like [K04397; EC 3.4.22.60]
* 118459444: caspase-like [K04397; EC 3.4.22.60]
* iPLA2-VIA (118463493): 85/88 kDa calcium-independent phospholipase A2-like isoform X1 [K16343; EC 3.1.1.4]
* Tace (118457949): ADAM 17-like protease [K06059; EC 3.4.24.86]
* kuz (118457982): disintegrin and metalloproteinase domain-containing protein 10-like [K06704; EC 3.4.24.81]
* tgo (118460483): aryl hydrocarbon receptor nuclear translocator homolog isoform X1 [K09097]
* rl (118467663): mitogen-activated protein kinase 1-like [K04371; EC 2.7.11.24]
* Dsor1 (118468867): dual specificity mitogen-activated protein kinase kinase dSOR1-like [K04368; EC 2.7.12.2]
* CrebB (118466129): cyclic AMP response element-binding protein B-like isoform X1 [K05870]
* SERCA (118464083): calcium-transporting ATPase sarcoplasmic/endoplasmic reticulum type isoform X1 [K05853; EC 7.2.2.10]
* CaMKII (118468908): calcium/calmodulin-dependent protein kinase type II alpha chain [K04515; EC 2.7.11.17]
* 118462892: mitogen-activated protein kinase p38b-like isoform X1 [K04441; EC 2.7.11.24]
* MAPk-Ak2 (118462741): MAP kinase-activated protein kinase 2-like [K04443; EC 2.7.11.1]
* Mkp3 (118465930): dual specificity protein phosphatase Mpk3-like isoform X1 [K04459; EC 3.1.3.16, 3.1.3.48]
* 118465884: anoctamin-5-like [K19499]
* ATP8A (118465727): probable phospholipid-transporting ATPase IA isoform X1 [K14802; EC 7.6.2.1]
* 118457697: probable phospholipid-transporting ATPase IF isoform X1 [K26934; EC 7.6.2.1]
* CDC50 (118464746): cell cycle control protein 50A-like [K26935]
* Crk (118468911): adapter molecule Crk-like [K04438]
* Ced-12 (118459241): engulfment and cell motility protein 1-like [K12366]
* mbc (118460027): dedicator of cytokinesis protein 2-like isoform X1 [K13708]
* 118463369: ras-like GTP-binding protein RhoL [K04392]
* Mtl (118456187): ras-related C3 botulinum toxin substrate 1-like [K04392]
* Rac1 (118466550): ras-related protein Rac1-like [K04392]
* RhoL (118460834): ras-like GTP-binding protein RhoL [K04392]
* 118461561: calreticulin-like [K08057]
* LRP1 (118465255): prolow-density lipoprotein receptor-related protein 1-like isoform X1 [K04550]
* drpr (118462525): protein draper-like isoform X1 [K24068]
* ced-6 (118467591): PTB domain-containing adapter protein ced-6-like isoform X1 [K23285]
* Rab5 (118458493): ras-related protein Rab-5C-like [K07888, K07889]
* Vps8 (118463148): vacuolar protein sorting-associated protein 8 homolog [K20178]
* Vps11 (118459346): vacuolar protein sorting-associated protein 11 homolog [K20179]
* Vps16A (118465239): vacuolar protein sorting-associated protein 16 homolog [K20180]
* dor (118458075): vacuolar protein sorting-associated protein 18 homolog [K20181]
* car (118467031): vacuolar protein sorting-associated protein 33A-like [K20182]
* Rab14 (118458721): ras-related protein Rab-14-like isoform X1 [K07881]
* Vps39 (118457352): vam6/Vps39-like protein isoform X1 [K20183]
* lt (118460969): vacuolar protein sorting-associated protein 41 homolog [K20184]
* Rab7 (118460817): ras-related protein Rab-7a-like [K07897; EC 3.6.5.2]
* arg (118458945): arginase-1-like [K01476; EC 3.5.3.1]
* 118463058: ornithine decarboxylase 1-like isoform X1 [K01581; EC 4.1.1.17]
* 118463465: ornithine decarboxylase-like [K01581; EC 4.1.1.17]
* 118464711: ornithine decarboxylase 1-like [K01581; EC 4.1.1.17]
* 118464712: ornithine decarboxylase 2-like [K01581; EC 4.1.1.17]
* 118465140: ornithine decarboxylase-like [K01581; EC 4.1.1.17]
* 118465422: ornithine decarboxylase-like [K01581; EC 4.1.1.17]
* 118465723: ornithine decarboxylase-like [K01581; EC 4.1.1.17]
* whd (118460072): carnitine O-palmitoyltransferase 1, liver isoform-like isoform X1 [K08765; EC 2.3.1.21]
* RFeSP (118456185): cytochrome b-c1 complex subunit Rieske, mitochondrial-like isoform X1 [K00411; EC 7.1.1.8]
* exd (118463083): homeobox protein extradenticle isoform X1 [K09355]
* 118467353: lipase 3-like isoform X1 [K01052; EC 3.1.1.13]
* 118459121: lipase 3-like [K01052; EC 3.1.1.13]
* 118460030: lipase 1-like [K01052; EC 3.1.1.13]
* 118461652: lipase 3-like [K01052; EC 3.1.1.13]
* 118466939: phospholipase A2 group XV-like [K06129; EC 3.1.1.5]
* Glut1 (118465752): glucose transporter type 1-like isoform X1 [K07299]
* csw (118459894): tyrosine-protein phosphatase non-receptor type 11-like isoform X1 [K07293; EC 3.1.3.48]

Name of this pathway: Efferocytosis - Anopheles albimanus
KEGG pathway aali04148
Class: Cellular Processes > Transport and catabolism
